# Vesicle trafficking > post-Golgi trafficking > vesicle tethering > RAB-GTPase activation > RAB-GTPase-activating protein (RAB-GAP)

Organism: Ananas comosus
Source: MapMan bin assignment (PLAZA 5.0)

Genes assigned to this bin (21):
- Aco000931
- Aco001516
- Aco004707
- Aco006978
- Aco007555
- Aco008037
- Aco008294
- Aco015136
- Aco017101
- Aco017314
- Aco024815
- LOC109704081 (TBC1 domain family member 17)
- LOC109704173 (TBC1 domain family member 5 homolog A)
- LOC109710664 (TBC domain-containing protein C1952.17c-like)
- LOC109714870 (TBC1 domain family member 15-like)
- LOC109715869 (TBC1 domain family member 15-like)
- LOC109718043 (TBC1 domain family member 8B-like)
- LOC109720211 (rab3 GTPase-activating protein non-catalytic subunit)
- LOC109726392 (TBC domain-containing protein C1952.17c-like)
- LOC109728252 (TBC1 domain family member 9B-like)
- LOC109728988 (TBC1 domain family member 15)

Identifier: 22.3.4.2.1
Parent bin: Vesicle trafficking > post-Golgi trafficking > vesicle tethering > RAB-GTPase activation
